Pentose and glucuronate interconversions - Enterobacter lignolyticus SCF1
KEGG pathway esc00040
Organism: Enterobacter lignolyticus SCF1 (Prokaryotes > Bacteria > Enterobacteria > Pluralibacter)
The steps and any description are KEGG's general ones. This genome's genes are matched to them by orthology.
Class: Metabolism > Carbohydrate metabolism

[Glucuronate degradation, glucuronate => pyruvate + glyceraldehyde-3P (module M00061, complete in this genome)]
1. D-Glucuronate <=> D-Fructuronate (R01482, EC 5.3.1.12). Catalysed by glucuronate isomerase: Entcl_0604.
2. D-Fructuronate <=> D-Mannonate. D-Mannonate + NAD+ <=> D-Fructuronate + NADH + H+ (R02454, EC 1.1.1.57). Catalysed by fructuronate reductase: Entcl_2316.
3. D-Mannonate <=> 2-Dehydro-3-deoxy-D-gluconate. D-Mannonate <=> 2-Dehydro-3-deoxy-D-gluconate + H2O (R05606, EC 4.2.1.8). Catalysed by mannonate dehydratase: Entcl_1531; mannonate dehydratase: Entcl_2320.
4. 2-Dehydro-3-deoxy-D-gluconate <=> 2-Dehydro-3-deoxy-6-phospho-D-gluconate. ATP + 2-Dehydro-3-deoxy-D-gluconate <=> ADP + 2-Dehydro-3-deoxy-6-phospho-D-gluconate (R01541, EC 2.7.1.45). Catalysed by 2-dehydro-3-deoxygluconokinase: Entcl_0189, Entcl_0217.
5. 2-Dehydro-3-deoxy-6-phospho-D-gluconate <=> Pyruvate + D-Glyceraldehyde 3-phosphate. 2-Dehydro-3-deoxy-6-phospho-D-gluconate <=> D-Glyceraldehyde 3-phosphate + Pyruvate (R05605, EC 4.1.2.14). Catalysed by 2-dehydro-3-deoxyphosphogluconate aldolase / (4S)-4-hydroxy-2-oxoglutarate aldolase: Entcl_1940; 2-dehydro-3-deoxy-phosphogluconate aldolase: Entcl_3816.

[Galacturonate degradation, bacteria, galacturonate => pyruvate + glyceraldehyde-3P (module M00631, complete in this genome)]
1. D-Galacturonate <=> D-Tagaturonate (R01983, EC 5.3.1.12). Catalysed by glucuronate isomerase: Entcl_0604.
2. D-Tagaturonate => D-Altronate. D-Altronate + NAD+ <=> D-Tagaturonate + NADH + H+ (R02555, EC 1.1.1.58). Catalysed by tagaturonate reductase: Entcl_2285.
3. D-Altronate => 2-Dehydro-3-deoxy-D-gluconate. D-Altronate <=> 2-Dehydro-3-deoxy-D-gluconate + H2O (R01540, EC 4.2.1.7). Catalysed by altronate hydrolase: Entcl_0605.
4. 2-Dehydro-3-deoxy-D-gluconate <=> 2-Dehydro-3-deoxy-6-phospho-D-gluconate. Reaction R01541 (Entcl_0189, Entcl_0217), as in step 4 of module M00061.
5. 2-Dehydro-3-deoxy-6-phospho-D-gluconate <=> Pyruvate + D-Glyceraldehyde 3-phosphate. Reaction R05605 (Entcl_1940, Entcl_3816), as in step 5 of module M00061.

[Further reactions]
- UDP-glucose <=> UDP-glucuronate. UDP-glucose + H2O + 2 NAD+ <=> UDP-glucuronate + 2 NADH + 2 H+ (R00286, EC 1.1.1.22). Catalysed by UDPglucose 6-dehydrogenase: Entcl_1665.
- D-Xylulose <=> D-Xylulose 5-phosphate. ATP + D-Xylulose <=> ADP + D-Xylulose 5-phosphate (R01639, EC 2.7.1.17). Catalysed by xylulokinase: Entcl_0178.
- Pectin => Pectate. Pectin + n H2O <=> n Methanol + Pectate (R02362, EC 3.1.1.11). Catalysed by pectinesterase: Entcl_3059.
- D-Glucose 1-phosphate => UDP-glucose. UTP + D-Glucose 1-phosphate <=> Diphosphate + UDP-glucose (R00289, EC 2.7.7.9). Catalysed by UTP--glucose-1-phosphate uridylyltransferase: Entcl_1648, Entcl_2069.
- L-Gulonate <=> D-Fructuronate. L-Gulonate + NAD+ <=> D-Fructuronate + NADH + H+ (R10848, EC 1.1.1.380). Catalysed by L-gulonate 5-dehydrogenase: Entcl_2319.
- 3-Dehydro-L-gulonate <=> (4R,5S)-4,5,6-Trihydroxy-2,3-dioxohexanoate. 3-Dehydro-L-gulonate + NAD+ <=> (4R,5S)-4,5,6-Trihydroxy-2,3-dioxohexanoate + NADH + H+ (R02637, EC 1.1.1.130). Catalysed by 3-dehydro-L-gulonate 2-dehydrogenase: Entcl_0163.
- 3-Dehydro-L-gulonate <=> (4R,5S)-4,5,6-Trihydroxy-2,3-dioxohexanoate. 3-Dehydro-L-gulonate + NADP+ <=> (4R,5S)-4,5,6-Trihydroxy-2,3-dioxohexanoate + NADPH + H+ (R02639, EC 1.1.1.130). Catalysed by 3-dehydro-L-gulonate 2-dehydrogenase: Entcl_0163.
- 3-Dehydro-L-gulonate => 3-Dehydro-L-gulonate 6-phosphate. 3-Dehydro-L-gulonate + ATP <=> 3-Dehydro-L-gulonate 6-phosphate + ADP (R07127, EC 2.7.1.53). Catalysed by L-xylulokinase: Entcl_0159.
- 3-Dehydro-L-gulonate 6-phosphate => L-Xylulose 5-phosphate. 3-Dehydro-L-gulonate 6-phosphate + H+ <=> L-Xylulose 5-phosphate + CO2 (R07125, EC 4.1.1.85). Catalysed by 3-dehydro-L-gulonate-6-phosphate decarboxylase: Entcl_0158, Entcl_3968.
- L-Xylulose <=> L-Xylulose 5-phosphate. ATP + L-Xylulose <=> ADP + L-Xylulose 5-phosphate (R01901, EC 2.7.1.53). Catalysed by L-xylulokinase: Entcl_0159.
- L-Xylulose <=> L-Xylulose 1-phosphate. ATP + L-Xylulose <=> ADP + L-Xylulose 1-phosphate (R01902, EC 2.7.1.5). Catalysed by rhamnulokinase: Entcl_4358.
- L-Xylulose 1-phosphate <=> Glycerone phosphate + Glycolaldehyde (R01785, EC 4.1.2.19). Catalysed by rhamnulose-1-phosphate aldolase: Entcl_4360.
- 2-Dehydro-3-deoxy-D-xylonate <=> Pyruvate. 2-Dehydro-3-deoxy-D-xylonate <=> Pyruvate + Glycolaldehyde (R01782, EC 4.1.2.28). Catalysed by 2-dehydro-3-deoxy-D-pentonate aldolase: Entcl_4352.
- 2,5-Dioxopentanoate => 2-Oxoglutarate. 2,5-Dioxopentanoate + NADP+ + H2O <=> 2-Oxoglutarate + NADPH + H+ (R00264, EC 1.2.1.26). Catalysed by 2,5-dioxopentanoate dehydrogenase: Entcl_3789.
- D-Xylose <=> D-Xylulose (R01432, EC 5.3.1.5). Catalysed by xylose isomerase: Entcl_0177.
- D-Xylulose <=> D-Lyxose (R01898, EC 5.3.1.15). Catalysed by D-lyxose ketol-isomerase: Entcl_4083.
- 5-Dehydro-4-deoxy-D-glucuronate <=> (4S)-4,6-Dihydroxy-2,5-dioxohexanoate (R04383, EC 5.3.1.17). Catalysed by 4-deoxy-L-threo-5-hexosulose-uronate ketol-isomerase: Entcl_0884.
- 4-Deoxy-L-threo-hex-4-enopyranuronate <=> 5-Dehydro-4-deoxy-D-glucuronate (R13196, EC 4.2.99.25). Catalysed by unsaturated pyranuronate lyase: Entcl_3097.
- 2-Dehydro-3-deoxy-D-gluconate <=> (4S)-4,6-Dihydroxy-2,5-dioxohexanoate. 2-Dehydro-3-deoxy-D-gluconate + NAD+ <=> (4S)-4,6-Dihydroxy-2,5-dioxohexanoate + NADH + H+ (R01542, EC 1.1.1.127). Catalysed by 2-dehydro-3-deoxy-D-gluconate 5-dehydrogenase: Entcl_0885.
- D-Ribulose 5-phosphate <=> D-Xylulose 5-phosphate (R01529, EC 5.1.3.1). Catalysed by ribulose-phosphate 3-epimerase: Entcl_0348, Entcl_3469.
- D-Arabinose <=> D-Ribulose (R01577, EC 5.3.1.3). Catalysed by L-fucose/D-arabinose isomerase: Entcl_3381.
- D-Ribulose <=> D-Ribulose 5-phosphate. ATP + D-Ribulose <=> ADP + D-Ribulose 5-phosphate (R01526, EC 2.7.1.16, 2.7.1.47). Catalysed by L-ribulokinase: Entcl_3662; D-ribulokinase: Entcl_1203.
- D-Ribulose => D-Ribulose 1-phosphate. ATP + D-Ribulose <=> ADP + D-Ribulose 1-phosphate (R12695, EC 2.7.1.51). Catalysed by L-fuculokinase: Entcl_3380.
- D-Ribulose 1-phosphate <=> Glycerone phosphate + Glycolaldehyde (R12696, EC 4.1.2.17). Catalysed by L-fuculose-phosphate aldolase: Entcl_3386.
- L-Arabinose <=> L-Ribulose (R01761, EC 5.3.1.4). Catalysed by L-arabinose isomerase: Entcl_3663.
- L-Ribulose <=> L-Ribulose 5-phosphate. ATP + L-Ribulose <=> ADP + L-Ribulose 5-phosphate (R02439, EC 2.7.1.16). Catalysed by L-ribulokinase: Entcl_3662.
- L-Ribulose 5-phosphate <=> L-Xylulose 5-phosphate (R03244, EC 5.1.3.22). Catalysed by L-ribulose-5-phosphate 3-epimerase: Entcl_0157, Entcl_3967.
- L-Ribulose 5-phosphate <=> D-Xylulose 5-phosphate (R05850, EC 5.1.3.4). Catalysed by L-ribulose-5-phosphate 4-epimerase: Entcl_0156, Entcl_3664, Entcl_3966, Entcl_4260.

[Modules complete in this genome]
- Glucuronate degradation, glucuronate => pyruvate + glyceraldehyde-3P (M00061)
- Galacturonate degradation, bacteria, galacturonate => pyruvate + glyceraldehyde-3P (M00631)
